# KEGG_DNA-DIRECTED_RNA_POLYMERASES_I,_II,_AND_III_SUBUNIT_RPABC3

Organism: Populus trichocarpa
Source: PlantGSEA

DNA-directed RNA polymerases I, II, and III subunit RPABC3

Genes (1):
- Potri.013G120500
